Protein ubiquitination in Leucocoprinus leucothites

Class: Protein modification. Proteins placed by automatic annotation (unreviewed entries).

Other members. Genes: D9756_008723 (A0A8H5CZ21), D9756_008424 (A0A8H5D065), D9756_007401 (A0A8H5D261), D9756_005295 (A0A8H5D8T7), D9756_004168 (A0A8H5D972), D9756_007572 (A0A8H5FWU0), D9756_004703 (A0A8H5G8X0), D9756_004694 (A0A8H5G962), D9756_000809 (A0A8H5GFF0), D9756_004400 (A0A8H5LFI3), D9756_001839 (A0A8H5LHN4), D9756_002334 (A0A8H5LLN6)
